Organism: Melioribacter roseus P3M-2. Proteins placed by automatic annotation (unreviewed entries).

Member: fructose-bisphosphatase (EC 3.1.3.11). Genes: fbp (MROS_1556, I7A0L2)
  beta-D-fructose 1,6-bisphosphate + H2O = beta-D-fructose 6-phosphate + phosphate [RHEA:11064]
Member: pyruvate, water dikinase (EC 2.7.9.2). Genes: MROS_2798 (I7A488)
  pyruvate + ATP + H2O = phosphoenolpyruvate + AMP + phosphate + 2 H(+) [RHEA:11364]
Member: triose-phosphate isomerase (EC 5.3.1.1). Genes: tpiA (MROS_1843, I7A5B4)
  D-glyceraldehyde 3-phosphate = dihydroxyacetone phosphate [RHEA:18585]
Member: phosphoenolpyruvate carboxykinase (ATP) (EC 4.1.1.49). Genes: pckA (MROS_1560, I6YW28), pckA (MROS_1372, I6ZRB5)
  oxaloacetate + ATP = phosphoenolpyruvate + ADP + CO2 [RHEA:18617]

Pathway: gluconeogenesis (carbohydrate biosynthesis) in Melioribacter roseus P3M-2.
